Methylglyoxal degradation in Rhodoblastus sphagnicola

Class: Secondary metabolite metabolism. Proteins placed by automatic annotation (unreviewed entries).

Sub-pathway: (R)-lactate from methylglyoxal
Step 2 of 2: hydroxyacylglutathione hydrolase (EC 3.1.2.6). Genes: gloB (CCR94_09715, A0A2S6N9M2)
  an S-(2-hydroxyacyl)glutathione + H2O = a 2-hydroxy carboxylate + glutathione + H(+) [RHEA:21864]
